MapMan bin: Cytoskeleton organisation > microtubular network > microtubule Tubulin heterodimer formation > Augmin gamma-Tubulin Ring Complex recruiting complex > component AUG1
Species: Triticum dicoccoides
Database: MapMan bin assignment (PLAZA 5.0)
Identifier: 20.1.2.2.1
Parent bin: Cytoskeleton organisation > microtubular network > microtubule Tubulin heterodimer formation > Augmin gamma-Tubulin Ring Complex recruiting complex

Genes assigned to this bin (2):
- LOC119330312 (AUGMIN subunit 1-like)
- LOC119337210 (AUGMIN subunit 1-like)
